One subsystem of EMBL GEMs Pseudorhodobacter antarcticus KCTC 23700, a genome-scale metabolic model of Pseudorhodobacter antarcticus KCTC 23700: 61 reactions and 30 genes.
The model file names no subsystems; reactions are grouped by the subsystem or pathway that their identifiers have in BiGG, VMH, KEGG or MetaCyc, so a group may be only a fragment of its pathway.

1. Acyl-CoA dehydrogenase (butanoyl-CoA), EC 1.3.99.3
   Butanoyl-CoA + FAD ⇌ Crotonoyl-CoA + FADH2  (cytosol)
   Genes: WP_050520213.1 or WP_050520419.1 or WP_050520526.1

2. 3-hydroxyacyl-CoA dehydratase (3-hydroxybutanoyl-CoA), EC 4.2.1.55
   (S)-3-Hydroxybutanoyl-CoA ⇌ Crotonoyl-CoA + H2O  (cytosol)
   Genes: WP_050517971.1 or WP_050519676.1 or WP_050520417.1 or WP_050521273.1 or WP_050521537.1

3. Acyl-CoA dehydrogenase (hexanoyl-CoA), EC 1.3.99.3
   FAD + Hexanoyl-CoA (n-C6:0CoA) ⇌ FADH2 + Trans-Hex-2-enoyl-CoA  (cytosol)
   Genes: WP_050520213.1 or WP_050520419.1 or WP_050520526.1

4. 3-hydroxyacyl-CoA dehydratase (3-hydroxyhexanoyl-CoA), EC 4.2.1.74
   (S)-3-Hydroxyhexanoyl-CoA ⇌ H2O + Trans-Hex-2-enoyl-CoA  (cytosol)
   Genes: WP_050517971.1 or WP_050519676.1 or WP_050520417.1 or WP_050521537.1

5. Acyl-CoA dehydrogenase (octanoyl-CoA), EC 1.3.99.3
   FAD + Octanoyl-CoA (n-C8:0CoA) ⇌ FADH2 + Trans-Oct-2-enoyl-CoA  (cytosol)
   Genes: WP_050520213.1 or WP_050520419.1 or WP_050520526.1

6. 3-hydroxyacyl-CoA dehydratase (3-hydroxyoctanoyl-CoA), EC 4.2.1.74
   (S)-3-Hydroxyoctanoyl-CoA ⇌ H2O + Trans-Oct-2-enoyl-CoA  (cytosol)
   Genes: WP_050517971.1 or WP_050519676.1 or WP_050520417.1 or WP_050521537.1

7. Acyl-CoA dehydrogenase (dodecanoyl-CoA), EC 1.3.99.3
   Dodecanoyl-CoA (n-C12:0CoA) + FAD → Trans-Dodec-2-enoyl-CoA + FADH2  (cytosol)
   Genes: WP_050520213.1 or WP_050520419.1 or WP_050520526.1

8. 3-hydroxyacyl-CoA dehydratase (3-hydroxydodecanoyl-CoA), EC 4.2.1.74
   (S)-3-Hydroxydodecanoyl-CoA ⇌ Trans-Dodec-2-enoyl-CoA + H2O  (cytosol)
   Genes: WP_050517971.1 or WP_050519676.1 or WP_050520417.1 or WP_050521537.1

9. Acyl-CoA dehydrogenase (tetradecanoyl-CoA), EC 1.3.99.3
   FAD + Tetradecanoyl-CoA (n-C14:0CoA) ⇌ FADH2 + Trans-Tetradec-2-enoyl-CoA  (cytosol)
   Genes: WP_050520213.1 or WP_050520419.1 or WP_050520526.1

10. 3-cis-2-trans-enoyl-CoA isomerase, EC 5.3.3.8
   Tetradecenoyl-CoA (n-C14:1CoA) ⇌ Trans-Tetradec-2-enoyl-CoA  (cytosol)
   Genes: WP_050517971.1 or WP_050519676.1

11. 3-hydroxyacyl-CoA dehydratase (3-hydroxytetradecanoyl-CoA), EC 4.2.1.74
   (S)-3-Hydroxytetradecanoyl-CoA ⇌ H2O + Trans-Tetradec-2-enoyl-CoA  (cytosol)
   Genes: WP_050517971.1 or WP_050519676.1 or WP_050520417.1 or WP_050521537.1

12. Acyl-CoA dehydrogenase (octadecanoyl-CoA)
   FAD + Stearoyl-CoA (n-C18:0CoA) ⇌ FADH2 + Trans-Octadec-2-enoyl-CoA  (cytosol)
   Genes: WP_050520213.1 or WP_050520419.1 or WP_050520526.1

13. 3-cis-2-trans-enoyl-CoA isomerase, EC 5.3.3.8
   Octadecenoyl-CoA (n-C18:1CoA) ⇌ Trans-Octadec-2-enoyl-CoA  (cytosol)
   Genes: WP_050517971.1 or WP_050519676.1

14. 3-hydroxyacyl-CoA dehydratase (3-hydroxyoctadecanoyl-CoA), EC 4.2.1.134
   (S)-3-Hydroxyoctadecanoyl-CoA ⇌ H2O + Trans-Octadec-2-enoyl-CoA  (cytosol)
   Genes: WP_050517971.1 or WP_050519676.1 or WP_050520417.1

15. 3-cis-2-trans-enoyl-CoA isomerase, EC 5.3.3.8
   Hexadecenoyl-CoA (n-C16:1CoA) ⇌ Trans-Hexadec-2-enoyl-CoA  (cytosol)
   Genes: WP_050517971.1 or WP_050519676.1

16. Acyl-CoA dehydrogenase (hexadecanoyl-CoA), EC 1.3.99.3
   FAD + Palmitoyl-CoA (n-C16:0CoA) ⇌ FADH2 + Trans-Hexadec-2-enoyl-CoA  (cytosol)
   Genes: WP_050520213.1 or WP_050520419.1 or WP_050520526.1

17. 3-hydroxyacyl-CoA dehydratase (3-hydroxyhexadecanoyl-CoA), EC 4.2.1.74
   (S)-3-Hydroxyhexadecanoyl-CoA ⇌ H2O + Trans-Hexadec-2-enoyl-CoA  (cytosol)
   Genes: WP_050517971.1 or WP_050519676.1 or WP_050520417.1 or WP_050521537.1

18. Acetyl-CoA C-acetyltransferase, EC 2.3.1.9
   2 Acetyl-CoA ⇌ Acetoacetyl-CoA + CoA  (cytosol)
   Genes: WP_050518001.1 or WP_050520418.1 or WP_050520529.1 or WP_050521371.1

19. 3-hydroxyacyl-CoA dehydrogenase (acetoacetyl-CoA), EC 1.1.1.35
   Acetoacetyl-CoA + H+ + NADH ⇌ (S)-3-Hydroxybutanoyl-CoA + NAD+  (cytosol)
   Genes: WP_050518705.1 or WP_050519813.1 or WP_050520417.1

20. 3-hydroxyacyl-CoA dehydrogenase (acetoacetyl-CoA), EC 1.1.1.35
   (S)-3-Hydroxybutanoyl-CoA + NAD+ → Acetoacetyl-CoA + H+ + NADH  (cytosol)
   Genes: WP_050520417.1 or WP_050521273.1

21. 3-ketoacyl-CoA thiolase, EC 2.3.1.9
   Acetoacetyl-CoA + CoA → 2 Acetyl-CoA  (cytosol)
   Genes: WP_050518894.1 or WP_050520418.1

22. Acetyl-CoA C-acyltransferase (butanoyl-CoA) (r), EC 2.3.1.9
   Acetyl-CoA + Butanoyl-CoA ⇌ 3-Oxohexanoyl-CoA + CoA  (cytosol)
   Genes: WP_050520418.1 or WP_050520529.1

23. 3-hydroxyacyl-CoA dehydrogenase (3-oxohexanoyl-CoA), EC 1.1.1.35
   3-Oxohexanoyl-CoA + H+ + NADH ⇌ (S)-3-Hydroxyhexanoyl-CoA + NAD+  (cytosol)
   Genes: WP_050518705.1 or WP_050519813.1 or WP_050520417.1

24. 3-hydroxyacyl-CoA dehydrogenase (3-oxohexanoyl-CoA), EC 1.1.1.35
   (S)-3-Hydroxyhexanoyl-CoA + NAD+ → 3-Oxohexanoyl-CoA + H+ + NADH  (cytosol)
   Genes: WP_050520417.1

25. Acetyl-CoA C-acyltransferase (hexanoyl-CoA) (r), EC 2.3.1.9
   Acetyl-CoA + Hexanoyl-CoA (n-C6:0CoA) ⇌ 3-Oxooctanoyl-CoA + CoA  (cytosol)
   Genes: WP_050520418.1 or WP_050520529.1

26. 3-hydroxyacyl-CoA dehydrogenase (3-oxooctanoyl-CoA), EC 1.1.1.35
   3-Oxooctanoyl-CoA + H+ + NADH ⇌ (S)-3-Hydroxyoctanoyl-CoA + NAD+  (cytosol)
   Genes: WP_050518705.1 or WP_050519813.1 or WP_050520417.1

27. 3-hydroxyacyl-CoA dehydrogenase (3-oxooctanoyl-CoA), EC 1.1.1.35
   (S)-3-Hydroxyoctanoyl-CoA + NAD+ → 3-Oxooctanoyl-CoA + H+ + NADH  (cytosol)
   Genes: WP_050520417.1

28. Acetyl-CoA C-acyltransferase (octanoyl-CoA) (r), EC 2.3.1.9
   Acetyl-CoA + Octanoyl-CoA (n-C8:0CoA) ⇌ 3-Oxodecanoyl-CoA + CoA  (cytosol)
   Genes: WP_050520418.1 or WP_050520529.1

29. 3-hydroxyacyl-CoA dehydrogenase (3-oxodecanoyl-CoA), EC 1.1.1.35
   3-Oxodecanoyl-CoA + H+ + NADH ⇌ (S)-3-Hydroxydecanoyl-CoA + NAD+  (cytosol)
   Genes: WP_050518705.1 or WP_050519813.1 or WP_050520417.1

30. 3-hydroxyacyl-CoA dehydratase (3-hydroxydecanoyl-CoA), EC 4.2.1.74
   (S)-3-Hydroxydecanoyl-CoA ⇌ Trans-Dec-2-enoyl-CoA + H2O  (cytosol)
   Genes: WP_050517971.1 or WP_050519676.1 or WP_050520417.1 or WP_050521537.1

31. Acyl-CoA dehydrogenase (decanoyl-CoA), EC 1.3.99.3
   Decanoyl-CoA (n-C10:0CoA) + FAD ⇌ Trans-Dec-2-enoyl-CoA + FADH2  (cytosol)
   Genes: WP_050520213.1 or WP_050520419.1 or WP_050520526.1

32. 3-hydroxyacyl-CoA dehydrogenase (3-oxodecanoyl-CoA), EC 1.1.1.35
   (S)-3-Hydroxydecanoyl-CoA + NAD+ → 3-Oxodecanoyl-CoA + H+ + NADH  (cytosol)
   Genes: WP_050520417.1

33. Acetyl-CoA C-acyltransferase (dodecanoyl-CoA) (r), EC 2.3.1.9
   Acetyl-CoA + Dodecanoyl-CoA (n-C12:0CoA) ⇌ 3-Oxotetradecanoyl-CoA + CoA  (cytosol)
   Genes: WP_050520418.1 or WP_050520529.1

34. 3-hydroxyacyl-CoA dehydrogenase (3-oxotetradecanoyl-CoA), EC 1.1.1.35
   3-Oxotetradecanoyl-CoA + H+ + NADH ⇌ (S)-3-Hydroxytetradecanoyl-CoA + NAD+  (cytosol)
   Genes: WP_050518705.1 or WP_050519813.1 or WP_050520417.1

35. 3-hydroxyacyl-CoA dehydrogenase (3-oxotetradecanoyl-CoA), EC 1.1.1.35
   (S)-3-Hydroxytetradecanoyl-CoA + NAD+ → 3-Oxotetradecanoyl-CoA + H+ + NADH  (cytosol)
   Genes: WP_050520417.1

36. Acetyl-CoA C-acyltransferase (tetradecanoyl-CoA) (r), EC 2.3.1.9
   Acetyl-CoA + Tetradecanoyl-CoA (n-C14:0CoA) ⇌ 3-Oxohexadecanoyl-CoA + CoA  (cytosol)
   Genes: WP_050520418.1 or WP_050520529.1

37. 3-hydroxyacyl-CoA dehydrogenase (3-oxohexadecanoyl-CoA), EC 1.1.1.35
   3-Oxohexadecanoyl-CoA + H+ + NADH ⇌ (S)-3-Hydroxyhexadecanoyl-CoA + NAD+  (cytosol)
   Genes: WP_050518705.1 or WP_050519813.1 or WP_050520417.1

38. 3-hydroxyacyl-CoA dehydrogenase (3-oxohexadecanoyl-CoA), EC 1.1.1.35
   (S)-3-Hydroxyhexadecanoyl-CoA + NAD+ → 3-Oxohexadecanoyl-CoA + H+ + NADH  (cytosol)
   Genes: WP_050520417.1

39. Acetyl-CoA acyltransferase (hexadecanoyl-CoA), (r)
   3-Oxooctadecanoyl-CoA + CoA ⇌ Acetyl-CoA + Palmitoyl-CoA (n-C16:0CoA)  (cytosol)
   Genes: WP_050520418.1 or WP_050520529.1

40. Acetyl-CoA carboxylase, EC 6.4.1.2
   Acetyl-CoA + ATP + Bicarbonate → ADP + H+ + Malonyl-CoA + Phosphate  (cytosol)
   Genes: WP_050518444.1 and WP_050518445.1 and WP_050520044.1 and WP_050520063.1

41. Malonyl-CoA-ACP transacylase, EC 2.3.1.86
   Acyl carrier protein + Malonyl-CoA ⇌ CoA + Malonyl-[acyl-carrier protein]  (cytosol)
   Genes: WP_050521036.1

42. Fatty acid biosynthesis (n-C12:0)
   Acetoacetyl-ACP + 14 H+ + 4 Malonyl-[acyl-carrier protein] + 10 NADPH → 4 Acyl carrier protein + 4 CO2 + Dodecanoyl-ACP (n-C12:0ACP) + 5 H2O + 10 NADP+  (cytosol)
   Genes: (WP_050518328.1 and WP_050518329.1 and WP_050519027.1 and WP_050521000.1) or (WP_050518328.1 and WP_050519027.1 and WP_050519092.1 and WP_050521000.1) or (WP_050518329.1 and WP_050519027.1 and WP_050521000.1 and WP_050521037.1) or (WP_050519027.1 and WP_050519092.1 and WP_050521000.1 and WP_050521037.1)

43. Acetyl-CoA ACP transacylase, EC 2.3.1.86
   Acyl carrier protein + Acetyl-CoA ⇌ Acetyl-ACP + CoA  (cytosol)
   Genes: WP_050518328.1 or WP_050520238.1 or WP_050521037.1 or (WP_050520238.1 and WP_050521001.1)

44. Beta-ketoacyl-ACP synthase, EC 2.3.1.86
   Acetyl-ACP + H+ + Malonyl-[acyl-carrier protein] → Acyl carrier protein + Acetoacetyl-ACP + CO2  (cytosol)
   Genes: WP_050518328.1 or WP_050519232.1 or WP_050520238.1 or WP_050521037.1

45. Fatty acid biosynthesis (n-C14:0)
   Acetoacetyl-ACP + 17 H+ + 5 Malonyl-[acyl-carrier protein] + 12 NADPH → 5 Acyl carrier protein + 5 CO2 + 6 H2O + Myristoyl-ACP (n-C14:0ACP) + 12 NADP+  (cytosol)
   Genes: (WP_050518328.1 and WP_050518329.1 and WP_050519027.1 and WP_050521000.1) or (WP_050518328.1 and WP_050519027.1 and WP_050519092.1 and WP_050521000.1) or (WP_050518329.1 and WP_050519027.1 and WP_050521000.1 and WP_050521037.1) or (WP_050519027.1 and WP_050519092.1 and WP_050521000.1 and WP_050521037.1)

46. Phosphatidic acid synthase (Ecoli)
   Glycerol 3-phosphate + 0.14 Cis-hexadec-9-enoyl-[acyl-carrier protein] (n-C16:1) + 0.04 Myristoyl-ACP (n-C14:0ACP) + Cis-octadec-11-enoyl-[acyl-carrier protein] (n-C18:1) + 0.72 Palmitoyl-ACP (n-C16:0ACP) + 0.1 Cis-tetradec-7-enoyl-[acyl-carrier protein] (n-C14:1) → 2 Acyl carrier protein + 0.02 Phosphatidate (E.coli)  (cytosol)

47. CDP-Diacylglycerol synthetase (Ecoli)
   CTP + H+ + 0.02 Phosphatidate (E.coli) ⇌ Diphosphate + 0.02 CDPdiacylglycerol (E coli)  (cytosol)
   Genes: WP_050519096.1

48. Phosphatidylserine syntase (Ecoli)
   L-Serine + 0.02 CDPdiacylglycerol (E coli) ⇌ CMP + H+ + 0.02 Phosphatidylserine (Ecoli)  (cytosol)

49. Phosphatidylserine decarboxylase (Ecoli), EC 4.1.1.65
   H+ + 0.02 Phosphatidylserine (Ecoli) → CO2 + 0.02 Phosphatidylethanolamine (ecoli)  (cytosol)

50. Fatty acid biosynthesis (n-C14:1)
   Acetoacetyl-ACP + 16 H+ + 5 Malonyl-[acyl-carrier protein] + 11 NADPH → 5 Acyl carrier protein + 5 CO2 + 6 H2O + 11 NADP+ + Cis-tetradec-7-enoyl-[acyl-carrier protein] (n-C14:1)  (cytosol)
   Genes: WP_050518328.1 and WP_050518329.1 and WP_050519027.1 and WP_050519092.1 and WP_050521000.1

51. Fatty acid biosynthesis (n-C16:0)
   Acetoacetyl-ACP + 20 H+ + 6 Malonyl-[acyl-carrier protein] + 14 NADPH → 6 Acyl carrier protein + 6 CO2 + 7 H2O + 14 NADP+ + Palmitoyl-ACP (n-C16:0ACP)  (cytosol)
   Genes: (WP_050518328.1 and WP_050518329.1 and WP_050519027.1 and WP_050521000.1) or (WP_050518328.1 and WP_050519027.1 and WP_050519092.1 and WP_050521000.1) or (WP_050518329.1 and WP_050519027.1 and WP_050521000.1 and WP_050521037.1) or (WP_050519027.1 and WP_050519092.1 and WP_050521000.1 and WP_050521037.1)

52. Fatty acid biosynthesis (n-C16:1)
   Acetoacetyl-ACP + 19 H+ + 6 Malonyl-[acyl-carrier protein] + 13 NADPH → 6 Acyl carrier protein + 6 CO2 + 7 H2O + Cis-hexadec-9-enoyl-[acyl-carrier protein] (n-C16:1) + 13 NADP+  (cytosol)
   Genes: WP_050518328.1 and WP_050518329.1 and WP_050519027.1 and WP_050519092.1 and WP_050521000.1

53. Fatty acid biosynthesis (n-C18:1)
   Acetoacetyl-ACP + 22 H+ + 7 Malonyl-[acyl-carrier protein] + 15 NADPH → 7 Acyl carrier protein + 7 CO2 + 8 H2O + 15 NADP+ + Cis-octadec-11-enoyl-[acyl-carrier protein] (n-C18:1)  (cytosol)
   Genes: WP_050518328.1 and WP_050518329.1 and WP_050519027.1 and WP_050519092.1 and WP_050521000.1 and WP_050521037.1

54. 3-hydroxy-myristoyl-ACP synthesis
   Dodecanoyl-ACP (n-C12:0ACP) + 2 H+ + Malonyl-[acyl-carrier protein] + NADPH → (R)-3-Hydroxytetradecanoyl-[acyl-carrier protein] + Acyl carrier protein + CO2 + NADP+  (cytosol)
   Genes: (WP_050518328.1 and WP_050521000.1) or (WP_050521000.1 and WP_050521037.1)

55. Beta-ketoacyl-ACP synthase (2), EC 2.3.1.180
   Acetyl-CoA + H+ + Malonyl-[acyl-carrier protein] → Acetoacetyl-ACP + CO2 + CoA  (cytosol)
   Genes: WP_050520238.1 or WP_050521037.1

56. Malonyl-ACP decarboxylase, EC 4.1.1.87
   H+ + Malonyl-[acyl-carrier protein] → Acetyl-ACP + CO2  (cytosol)
   Genes: WP_050518328.1 or WP_050519232.1 or WP_050520238.1 or WP_050521037.1

57. Acetyl-CoA C-acyltransferase (decanoyl-CoA) (r), EC 2.3.1.9
   3-Oxododecanoyl-CoA + CoA → Acetyl-CoA + Decanoyl-CoA (n-C10:0CoA)  (cytosol)
   Genes: WP_050520418.1 or WP_050520529.1

58. 3-hydroxyacyl-CoA dehydrogenase (3-oxododecanoyl-CoA), EC 1.1.1.35
   3-Oxododecanoyl-CoA + H+ + NADH ⇌ (S)-3-Hydroxydodecanoyl-CoA + NAD+  (cytosol)
   Genes: WP_050518705.1 or WP_050519813.1 or WP_050520417.1

59. 3-hydroxyacyl-CoA dehydrogenase (3-oxododecanoyl-CoA), EC 1.1.1.35
   (S)-3-Hydroxydodecanoyl-CoA + NAD+ → 3-Oxododecanoyl-CoA + H+ + NADH  (cytosol)
   Genes: WP_050520417.1

60. 3-hydroxyacyl-CoA dehydrogenase (3-oxooctadecanoyl-CoA), peroxisomal, EC 1.1.1.35
   3-Oxooctadecanoyl-CoA + H+ + NADH ⇌ (S)-3-Hydroxyoctadecanoyl-CoA + NAD+  (cytosol)
   Genes: WP_050518705.1 or WP_050519813.1 or WP_050520417.1

61. 3-hydroxyacyl-CoA dehydrogenase (3-oxooctadecanoyl-CoA), EC 1.1.1.35
   (S)-3-Hydroxyoctadecanoyl-CoA + NAD+ → 3-Oxooctadecanoyl-CoA + H+ + NADH  (cytosol)
   Genes: WP_050520417.1

Genes: WP_050518001.1, WP_050520418.1, WP_050520529.1, WP_050521371.1, WP_050518444.1, WP_050518445.1, WP_050520044.1, WP_050520063.1, WP_050520213.1, WP_050520419.1, WP_050520526.1, WP_050518328.1, WP_050520238.1, WP_050521037.1, WP_050521001.1, WP_050518329.1, WP_050519027.1, WP_050521000.1, WP_050519092.1, WP_050517971.1, WP_050519676.1, WP_050519096.1, WP_050520417.1, WP_050521273.1, WP_050521537.1, WP_050518705.1, WP_050519813.1, WP_050519232.1, WP_050518894.1, WP_050521036.1

Subsystem: Membrane Lipid Metabolism